GMP biosynthesis via salvage pathway in Photobacterium damselae subsp. damselae CIP 102761

Class: Purine metabolism. Proteins placed by automatic annotation (unreviewed entries).

Sub-pathway: GMP from guanine
Step 1 of 1: hypoxanthine phosphoribosyltransferase (EC 2.4.2.8); xanthine phosphoribosyltransferase (EC 2.4.2.22). Genes: gpt (VDA_002650, D0YZD7)
  GMP + diphosphate = guanine + 5-phospho-alpha-D-ribose 1-diphosphate [RHEA:25424]
  IMP + diphosphate = hypoxanthine + 5-phospho-alpha-D-ribose 1-diphosphate [RHEA:17973]
  XMP + diphosphate = xanthine + 5-phospho-alpha-D-ribose 1-diphosphate [RHEA:10800]

Not placed at a step:
Member: inosine kinase (EC 2.7.1.73). Genes: gsk (VDA_002174, D0YY11)
  inosine + ATP = IMP + ADP + H(+) [RHEA:21140]
  guanosine + ATP = GMP + ADP + H(+) [RHEA:27710]
